Cornified envelope formation - Streptomyces lunaelactis
KEGG pathway slk04382
Organism: Streptomyces lunaelactis (Prokaryotes > Bacteria > Actinomycetota > Streptomyces)
The steps and any description are KEGG's general ones. This genome's genes are matched to them by orthology.
Class: Organismal Systems > Development and regeneration

## Genes
  SLUN_28020: glucosylceramidase [K01201; EC 3.2.1.45]
  SLUN_20680: hypothetical protein [K01481; EC 3.5.3.15]
  SLUN_13760: aromatic amino acid lyase [K01745; EC 4.3.1.3]
  SLUN_21410: aromatic amino acid lyase [K01745; EC 4.3.1.3]
  hutH (SLUN_25020): histidine ammonia-lyase [K01745; EC 4.3.1.3]
